Lyases: carbon-carbon lyases (EC 4.1) in the metabolic network rhea_MOUSE of Mus musculus (Mouse)

- histidine decarboxylase: L-histidine + H(+) <=> CO2 + histamine [generic compartment 1]. Genes: Hdc. EC 4.1.1.22
- sulfinoalanine decarboxylase: CO2 + taurine <=> H(+) + L-cysteate [generic compartment 1]. Genes: Csad or Gadl1. EC 4.1.1.29
- ornithine decarboxylase: putrescine + CO2 <=> H(+) + L-ornithine [generic compartment 1]. Genes: Odc1. EC 4.1.1.17
- phosphopantothenoylcysteine decarboxylase: CO2 + (R)-4'-phosphopantetheine <=> H(+) + N-[(R)-4-phosphopantothenoyl]-L-cysteine [generic compartment 1]. Genes: Ppcdc. EC 4.1.1.36
- uroporphyrinogen decarboxylase: 4 CO2 + coproporphyrinogen III <=> 4 H(+) + uroporphyrinogen III [generic compartment 1]. Genes: Urod. EC 4.1.1.37
- cis-aconitate decarboxylase: cis-aconitate + H(+) <=> CO2 + itaconate [generic compartment 1]. Genes: Acod1. EC 4.1.1.6
- phosphoribosylaminoimidazole carboxylase: 5-amino-1-(5-phospho-beta-D-ribosyl)imidazole + CO2 <=> H(+) + 5-amino-1-(5-phospho-D-ribosyl)imidazole-4-carboxylate [generic compartment 1]. Genes: Paics. EC 4.1.1.21
- 2-oxo-4-hydroxy-4-carboxy-5-ureidoimidazoline decarboxylase: (S)-2-oxo-4-hydroxy-4-carboxy-5-ureidoimidazoline + H(+) <=> CO2 + (S)-allantoin [generic compartment 1]. Genes: Urad. EC 4.1.1.97
- 2-hydroxyacyl-CoA lyase: 2-hydroxy-3-methylhexadecanoyl-CoA <=> 2-methylpentadecanal + formyl-CoA [generic compartment 1]. Genes: Hacl1. EC 4.1.2.63
- hydroxymethylglutaryl-CoA lyase: (3S)-3-hydroxy-3-methylglutaryl-CoA <=> acetyl-CoA + acetoacetate [generic compartment 1]. Genes: Hmgcll1 or Hmgcl. EC 4.1.3.4
- uroporphyrinogen decarboxylase: coproporphyrinogen I + 4 CO2 <=> 4 H(+) + uroporphyrinogen I [generic compartment 1]. Genes: Urod. EC 4.1.1.37
- D-dopachrome decarboxylase: CO2 + 5,6-dihydroxyindole <=> H(+) + D-dopachrome [generic compartment 1]. Genes: Ddt. EC 4.1.1.84
- diphosphomevalonate decarboxylase: ADP + CO2 + isopentenyl diphosphate + phosphate <=> ATP + (R)-5-diphosphomevalonate [generic compartment 1]. Genes: Mvd. EC 4.1.1.33
- phosphatidylserine decarboxylase: a 1,2-diacyl-sn-glycero-3-phospho-L-serine <=> a 1,2-diacyl-sn-glycero-3-phosphoethanolamine + CO2 [generic compartment 1]. Genes: Pisd. EC 4.1.1.65
- N-acetylneuraminate lyase: aldehydo-N-acetyl-D-mannosamine + pyruvate <=> aceneuramate [generic compartment 1]. Genes: Npl. EC 4.1.3.3
- 2-hydroxyacyl-CoA lyase: a 2-hydroxy-3-methyl fatty acyl-CoA <=> a 2-methyl-branched fatty aldehyde + formyl-CoA [generic compartment 1]. Genes: Hacl1. EC 4.1.2.63
- tRNA 4-demethylwyosine synthase (AdoMet-dependent): 4-demethylwyosine(37) in tRNA(Phe) + 5'-deoxyadenosine + CO2 + L-methionine + H2O <=> N(1)-methylguanosine(37) in tRNA(Phe) + S-adenosyl-L-methionine + pyruvate [generic compartment 1]. Genes: Tyw1. EC 4.1.3.44
- peptidyl-glutamate 4-carboxylase: L-glutamyl-[protein] + phylloquinol + CO2 + O2 <=> 4-carboxy-L-glutamyl-[protein] + 2,3-epoxyphylloquinone + H2O [generic compartment 1]. Genes: Ggcx. EC 4.1.1.90
- GTP 3',8-cyclase: (8S)-3',8-cyclo-7,8-dihydroguanosine 5'-triphosphate + 5'-deoxyadenosine + A + L-methionine <=> GTP + AH2 + S-adenosyl-L-methionine [generic compartment 1]. Genes: Mocs1. EC 4.1.99.22
- ethylmalonyl-CoA decarboxylase: butanoyl-CoA + CO2 <=> H(+) + (2R)-ethylmalonyl-CoA [generic compartment 1]. Genes: Echdc1. EC 4.1.1.94
- ethylmalonyl-CoA decarboxylase: (2S)-ethylmalonyl-CoA + H(+) <=> butanoyl-CoA + CO2 [generic compartment 1]. Genes: Echdc1. EC 4.1.1.94
- 2-hydroxyacyl-CoA lyase: 2-Hydroxyphytanoyl-CoA <=> 2,6,10,14-tetramethylpentadecanal + 4 H(+) + formyl-CoA [generic compartment 1]. Genes: Hacl1. EC 4.1.2.63
- malonyl-CoA decarboxylase: acetyl-CoA + CO2 <=> malonyl-CoA + H(+) [generic compartment 1]. Genes: Mlycd. EC 4.1.1.9
- orotidine-5'-phosphate decarboxylase: orotidine 5'-phosphate + H(+) <=> UMP + CO2 [generic compartment 1]. Genes: Umps. EC 4.1.1.23
- phosphoenolpyruvate carboxykinase (GTP): GDP + CO2 + phosphoenolpyruvate <=> GTP + oxaloacetate [generic compartment 1]. Genes: Pck1 or Pck2. EC 4.1.1.32
- sphinganine-1-phosphate aldolase: sphinganine 1-phosphate <=> phosphoethanolamine + hexadecanal [generic compartment 1]. Genes: Sgpl1. EC 4.1.2.27
- aminocarboxymuconate-semialdehyde decarboxylase: 2-amino-3-carboxymuconate 6-semialdehyde + H(+) <=> 2-aminomuconate 6-semialdehyde + CO2 [generic compartment 1]. Genes: Acmsd. EC 4.1.1.45
- ethylmalonyl-CoA decarboxylase: propanoyl-CoA + CO2 <=> (S)-methylmalonyl-CoA + H(+) [generic compartment 1]. Genes: Echdc1. EC 4.1.1.94
- (S)-citramalyl-CoA lyase: acetyl-CoA + pyruvate <=> (3S)-citramalyl-CoA [generic compartment 1]. Genes: Clybl. EC 4.1.3.25
- beta-D-fructose 6-phosphate <=> D-glyceraldehyde 3-phosphate + dihydroxyacetone [generic compartment 1]. Genes: Dcph1. EC 4.1.2.-
- fructose-bisphosphate aldolase: beta-D-fructose 1,6-bisphosphate <=> D-glyceraldehyde 3-phosphate + dihydroxyacetone phosphate [generic compartment 1]. Genes: Aldoa or Aldob or Aldoc. EC 4.1.2.13
- 4-hydroxy-2-oxoglutarate aldolase: (4R)-4-hydroxy-2-oxoglutarate <=> pyruvate + glyoxylate [generic compartment 1]. Genes: Hoga1. EC 4.1.3.16
- 4-hydroxy-2-oxoglutarate aldolase: (4S)-4-hydroxy-2-oxoglutarate <=> pyruvate + glyoxylate [generic compartment 1]. Genes: Hoga1. EC 4.1.3.16
- aromatic-L-amino-acid decarboxylase: 5-hydroxy-L-tryptophan + H(+) <=> CO2 + serotonin [generic compartment 1]. Genes: Ddc. EC 4.1.1.28
- deoxyribose-phosphate aldolase: D-glyceraldehyde 3-phosphate + acetaldehyde <=> 2-deoxy-D-ribose 5-phosphate [generic compartment 1]. Genes: Dera. EC 4.1.2.4
- sphinganine-1-phosphate aldolase: sphing-4-enine 1-phosphate <=> (2E)-hexadecenal + phosphoethanolamine [generic compartment 1]. Genes: Sgpl1. EC 4.1.2.27
- UDP-glucuronate decarboxylase: UDP-alpha-D-glucuronate + H(+) <=> UDP-alpha-D-xylose + CO2 [generic compartment 1]. Genes: Uxs1. EC 4.1.1.35
- adenosylmethionine decarboxylase: S-adenosyl 3-(methylsulfanyl)propylamine + CO2 <=> S-adenosyl-L-methionine + H(+) [generic compartment 1]. Genes: Amd1 or Amd2. EC 4.1.1.50
- fructose-bisphosphate aldolase: beta-D-fructose 1-phosphate <=> D-glyceraldehyde + dihydroxyacetone phosphate [generic compartment 1]. Genes: Aldob. EC 4.1.2.13
- aspartate 1-decarboxylase: L-aspartate + H(+) <=> CO2 + beta-alanine [generic compartment 1]. Genes: Csad or Gadl1. EC 4.1.1.11
- 2-hydroxyacyl-CoA lyase: an (R)-2-hydroxy-long-chain-fatty acyl-CoA <=> a long-chain fatty aldehyde + formyl-CoA [generic compartment 1]. Genes: Hacl1. EC 4.1.2.63
- aromatic-L-amino-acid decarboxylase: CO2 + dopamine <=> L-dopa + H(+) [generic compartment 1]. Genes: Ddc. EC 4.1.1.28
- sulfinoalanine decarboxylase: 3-sulfino-L-alanine + H(+) <=> CO2 + hypotaurine [generic compartment 1]. Genes: Csad or Gadl1. EC 4.1.1.29
- glutamate decarboxylase: CO2 + 4-aminobutanoate <=> H(+) + L-glutamate [generic compartment 1]. Genes: Gad1 or Gad2. EC 4.1.1.15
